A KEGG organism pathway
Organism: Borrelia maritima (Prokaryotes > Bacteria > Spirochaetota > Borreliella)
Projected from a reference pathway through KEGG orthologs, so not all of it need apply to this organism.
Only part of this genome's gene assignments is listed here.

Reactions
  Cys-Gly => Glycine + L-Cysteine. Cys-Gly + H2O <=> L-Cysteine + Glycine (R00899, EC 3.4.13.-). Catalysed by dipeptidase D: pepD (DB723_03030).
  R-S-Cysteinylglycine => S-Substituted L-cysteine + Glycine. R-S-Cysteinylglycine + H2O <=> S-Substituted L-cysteine + Glycine (R04951, EC 3.4.13.-). Catalysed by dipeptidase D: pepD.
  NADP+ => NADPH. 6-Phospho-D-gluconate + NADP+ <=> D-Ribulose 5-phosphate + CO2 + NADPH + H+ (R01528, EC 1.1.1.44). Catalysed by 6-phosphogluconate dehydrogenase: gnd (DB723_02790).

The pathway described above: Glutathione metabolism - Borrelia maritima
KEGG pathway bmat00480
Class: Metabolism > Metabolism of other amino acids
